Protoporphyrin-IX biosynthesis in Labrus bergylta

Class: Porphyrin-containing compound metabolism. Proteins placed by automatic annotation (unreviewed entries).

Sub-pathway: 5-aminolevulinate from glycine
Step 1 of 1: 5-aminolevulinate synthase (EC 2.3.1.37). Genes: ENSLBEG00000007571.1 (A0A3Q3EQQ1), ENSLBEG00000016079.1 (A0A3Q3FMH1), ENSLBEG00000023351.1 (A0A3Q3GH62)
  succinyl-CoA + glycine + H(+) = 5-aminolevulinate + CO2 + CoA [RHEA:12921]

Sub-pathway: coproporphyrinogen-III from 5-aminolevulinate
Step 1 of 4: porphobilinogen synthase (EC 4.2.1.24). Genes: ENSLBEG00000018658.1 (A0A3Q3FVP7)
  2 5-aminolevulinate = porphobilinogen + 2 H2O + H(+) [RHEA:24064]
Step 2 of 4: hydroxymethylbilane synthase (EC 2.5.1.61). Genes: ENSLBEG00000024096.1 (A0A3Q3GFL1), ENSLBEG00000028506.1 (A0A3Q3GY83)
  4 porphobilinogen + H2O = hydroxymethylbilane + 4 NH4(+) [RHEA:13185]
Step 3 of 4: uroporphyrinogen-III synthase (EC 4.2.1.75). Genes: ENSLBEG00000025336.1 (A0A3Q3GR22)
  hydroxymethylbilane = uroporphyrinogen III + H2O [RHEA:18965]
Step 4 of 4: uroporphyrinogen decarboxylase (EC 4.1.1.37). Genes: ENSLBEG00000010691.1 (A0A3Q3F2I6)
  uroporphyrinogen III + 4 H(+) = coproporphyrinogen III + 4 CO2 [RHEA:19865]
  uroporphyrinogen I + 4 H(+) = coproporphyrinogen I + 4 CO2 [RHEA:31239]

Sub-pathway: protoporphyrinogen-IX from coproporphyrinogen-III (O2 route)
Step 1 of 1: coproporphyrinogen oxidase (EC 1.3.3.3). Genes: ENSLBEG00000004019.1 (A0A3Q3L8A2)
  coproporphyrinogen III + O2 + 2 H(+) = protoporphyrinogen IX + 2 CO2 + 2 H2O [RHEA:18257]

Sub-pathway: protoporphyrin-IX from protoporphyrinogen-IX
Step 1 of 1: protoporphyrinogen oxidase (EC 1.3.3.4). Genes: ENSLBEG00000004529.1 (A0A3Q3EFG3), ENSLBEG00000017409.1 (A0A3Q3MQL4)
  protoporphyrinogen IX + 3 O2 = protoporphyrin IX + 3 H2O2 [RHEA:25576]

Not placed at a step:
Other members. Genes: ENSLBEG00000024096.1 (A0A3Q3GFX0)
